# Mismatch repair - Neisseria sicca
KEGG pathway nsc03430
Organism: Neisseria sicca (Prokaryotes > Bacteria > Betaproteobacteria > Neisseria)
Projected from a reference pathway through KEGG orthologs, so not all of it need apply to this organism.
Class: Genetic Information Processing > Replication and repair

DNA mismatch repair (MMR) is a highly conserved biological pathway that plays a key role in maintaining genomic stability. MMR corrects DNA mismatches generated during DNA replication, thereby preventing mutations from becoming permanent in dividing cells. MMR also suppresses homologous recombination and was recently shown to play a role in DNA damage signaling. Defects in MMR are associated with genome-wide instability, predisposition to certain types of cancer including HNPCC, resistance to certain chemotherapeutic agents, and abnormalities in meiosis and sterility in mammalian systems. The Escherichia coli MMR pathway has been extensively studied and is well characterized. In E. coli, the mismatch-activated MutS-MutL-ATP complex licenses MutH to incise the nearest unmethylated GATC sequence. UvrD and an exonuclease generate a gap. This gap is filled by pol III and DNA ligase. The GATC sites are then methylated by Dam. Several human MMR proteins have been identified based on their homology to E. coli MMR proteins. These include human homologs of MutS and MutL. Although E. coli MutS and MutL proteins are homodimers, human MutS and MutL homologs are heterodimers. The role of hemimethylated dGATC sites as a signal for strand discrimination is not conserved from E. coli to human. Human MMR is presumed to be nick-directed in vivo, and is thought to discriminate daughter and template strands using a strand-specific nick.

Genes:
  ligA (J7445_06950): NAD-dependent DNA ligase LigA [K01972; EC 6.5.1.2]
  dnaE (J7445_01160): DNA polymerase III subunit alpha [K02337; EC 2.7.7.7]
  J7445_00015: DNA polymerase III subunit beta [K02338; EC 2.7.7.7]
  J7445_02795: DNA polymerase III subunit chi [K02339; EC 2.7.7.7]
  J7445_00040: DNA polymerase III subunit delta [K02340; EC 2.7.7.7]
  J7445_01865: DNA polymerase III subunit delta' [K02341; EC 2.7.7.7]
  dnaQ (J7445_04705): DNA polymerase III subunit epsilon [K02342; EC 2.7.7.7]
  J7445_06845: 3'-5' exonuclease [K02342; EC 2.7.7.7]
  dnaX (J7445_08090): DNA polymerase III subunit gamma/tau [K02343; EC 2.7.7.7]
  ssb (J7445_03060): single-strand DNA-binding protein [K03111]
  mutS (J7445_10455): DNA mismatch repair protein MutS [K03555]
  mutL (J7445_02665): DNA mismatch repair protein MutL [K03572]
  J7445_02280: exodeoxyribonuclease VII large subunit [K03601; EC 3.1.11.6]
  J7445_10510: exodeoxyribonuclease VII small subunit [K03602; EC 3.1.11.6]
  uvrD (J7445_07535): DNA helicase II [K03657; EC 5.6.2.4]
  recJ (J7445_06930): single-stranded-DNA-specific exonuclease [K07462; EC 3.1.-.-]
